Clusters of the STRING functional association network
Organism: Ornithorhynchus anatinus

Mixed, incl. Transmembrane protein 161A/B, and Chemokine-like protein TAFA: TMEM117, TAFA3, TMEM161B, NAALADL2, K7EDV9_ORNAN
Mixed, incl. Intracellular chloride channel activity, and Magnesium ion homeostasis: ANO2, ITPRIP, CNNM2, PTP4A1, LOC100075907, TTYH2, CNNM4, PLSCR5, TTYH3, F6Q3W8_ORNAN, F6XWH4_ORNAN, ANO1, LRRC8B, FAM49B, F6VTI5_ORNAN, CLIC2, TTYH1, CLIC4, LRRC8C, PTP4A2, CNNM3, ANO5, ANO6, F7FAH1_ORNAN, LRRC8A, F6V5A6_ORNAN, SLC4A7, F7CBG1_ORNAN, HMGA2, CNNM1, F6Y6X4_ORNAN, F6ZRJ6_ORNAN, C5H1orf159, PLEKHN1, UNK, PTP4A3, K7EA66_ORNAN, K7EAK3_ORNAN, K7ECI6_ORNAN, K7EDX3_ORNAN
Mixed, incl. CNNM, transmembrane domain, and Calcium-activated chloride channel: ANO2, ITPRIP, CNNM2, PTP4A1, CNNM4, PLSCR5, F6XWH4_ORNAN, F6VTI5_ORNAN, PTP4A2, CNNM3, ANO6, F7FAH1_ORNAN, SLC4A7, F7CBG1_ORNAN, CNNM1, PLEKHN1, PTP4A3
CNNM, transmembrane domain, and Magnesium ion homeostasis: CNNM4, F6XWH4_ORNAN, F6VTI5_ORNAN, PTP4A2, CNNM1
EF-1 guanine nucleotide exchange domain, and Valine-tRNA ligase: F7FCQ9_ORNAN, VARS1, F6TUI0_ORNAN, EEF1G, EEF1B2
Mixed, incl. Positive regulation of potassium ion export across plasma membrane, and Sodium bicarbonate cotransporter: ANO2, ITPRIP, ANO6, F7FAH1_ORNAN, SLC4A7, F7CBG1_ORNAN
Mixed, incl. Volume-sensitive anion channel activity, and mRNA CDS binding: LOC100075907, TTYH2, TTYH3, ANO1, LRRC8B, FAM49B, CLIC2, TTYH1, CLIC4, LRRC8C, ANO5, LRRC8A, F6V5A6_ORNAN, HMGA2, F6Y6X4_ORNAN, F6ZRJ6_ORNAN, UNK, K7EA66_ORNAN, K7EDX3_ORNAN
Volume-sensitive anion channel activity, and Dimerisation domain of Ca+-activated chloride-channel, anoctamin: TTYH2, TTYH3, ANO1, LRRC8B, CLIC2, CLIC4, LRRC8C, ANO5, LRRC8A, F6Y6X4_ORNAN
Volume-sensitive anion channel activity: TTYH2, TTYH3, LRRC8B, LRRC8C, LRRC8A
Mixed, incl. Regulation of memory T cell activation, and mRNA CDS binding: LOC100075907, FAM49B, F6V5A6_ORNAN, F6ZRJ6_ORNAN, UNK, K7EA66_ORNAN
Mostly uncharacterized, incl. Spinal cord motor neuron differentiation, and SAND domain: SCYL3, F7EUL1_ORNAN, NFAT5, F6U9A1_ORNAN, HBP1, ZNF341, SPOCK1, F6Z961_ORNAN, OSER1, BRAT1, ZGPAT, GMEB2, MYBPC1, SCYL2, SLC25A29, RPRM, GMEB1, CSRNP3, RCHY1, BBX, SLC25A20, E4F1, ATXN1L, BTBD3, CPT2, F6UP83_ORNAN, FRMD8, F6ZGJ9_ORNAN, F7DFH4_ORNAN, PWWP2A, F6REN4_ORNAN, F6Z9I3_ORNAN, GASK1B, K7E9A4_ORNAN, GORAB, PACS2
Mostly uncharacterized, incl. Ataxin, AXH domain, and Acyl carnitine transport: F7EUL1_ORNAN, F6U9A1_ORNAN, HBP1, SPOCK1, OSER1, BRAT1, ZGPAT, MYBPC1, SLC25A29, BBX, SLC25A20, E4F1, ATXN1L, CPT2, F6UP83_ORNAN, FRMD8, F6ZGJ9_ORNAN, F7DFH4_ORNAN, GASK1B, K7E9A4_ORNAN, PACS2
Mixed, incl. Acyl carnitine transport, and O-octanoyltransferase activity: F7EUL1_ORNAN, F6U9A1_ORNAN, SPOCK1, BRAT1, ZGPAT, MYBPC1, SLC25A29, SLC25A20, E4F1, CPT2, FRMD8, F6ZGJ9_ORNAN, K7E9A4_ORNAN
Mixed, incl. Acyl carnitine transport, and E3 ligase, CCCH-type zinc finger: F7EUL1_ORNAN, BRAT1, ZGPAT, SLC25A29, SLC25A20, E4F1
Arabinose metabolic process: F6TN11_ORNAN, F7G035_ORNAN, F7G024_ORNAN, F6U586_ORNAN, K7EAC7_ORNAN
Ataxin, AXH domain, and PACS-1 cytosolic sorting protein: HBP1, BBX, ATXN1L, F6UP83_ORNAN, PACS2
Mixed, incl. SAND domain, and Spinal cord motor neuron differentiation: SCYL3, NFAT5, ZNF341, F6Z961_ORNAN, GMEB2, SCYL2, RPRM, GMEB1, CSRNP3, RCHY1, BTBD3, PWWP2A, F6REN4_ORNAN, F6Z9I3_ORNAN, GORAB
Mixed, incl. SAND domain, and Zinc finger protein 800/341: NFAT5, ZNF341, GMEB2, GMEB1, CSRNP3, BTBD3
Spinal cord motor neuron differentiation, and Positive regulation of clathrin-dependent endocytosis: SCYL3, F6Z961_ORNAN, SCYL2, RCHY1, F6Z9I3_ORNAN, GORAB
Mixed, incl. Dystrophin-associated glycoprotein complex, and Torsin: LEAP2, SGCB, CCDC84, ENTR1, TOR3A, F6XLE7_ORNAN, TMEM245, SNTA1, F7ALL5_ORNAN, SNTB2, TOR1B, TOR1A, F7FKH8_ORNAN, DRP2, SGCE, F7G206_ORNAN, F7C7X9_ORNAN, LOC100076027, SGCD, F7C7E2_ORNAN, UTRN, DTNA, F7AGI3_ORNAN, HMGN1, SLC37A1, F7CSF2_ORNAN, SNTG1, F7E7X8_ORNAN, TNFRSF25, SGCG, SGCA, F6TSS6_ORNAN, F6ZTW6_ORNAN, SNTG2, F7B2C2_ORNAN, SSPN, ENSOANP00000019879, F7A4I5_ORNAN, OLFML2B, PLGRKT, MTSS1, SGCZ, F6QKZ3_ORNAN, SNTB1, F6XJZ0_ORNAN, F7CC45_ORNAN, LOC103164702, F6R0P1_ORNAN, K7E961_ORNAN, COL25A1-2, MAP7D1, SRA1
Mixed, incl. Dystrophin-associated glycoprotein complex, and Torsin: SGCB, TOR3A, F6XLE7_ORNAN, SNTA1, F7ALL5_ORNAN, SNTB2, TOR1B, TOR1A, F7FKH8_ORNAN, DRP2, SGCE, F7G206_ORNAN, F7C7X9_ORNAN, SGCD, F7C7E2_ORNAN, UTRN, DTNA, F7AGI3_ORNAN, SLC37A1, F7CSF2_ORNAN, SNTG1, TNFRSF25, SGCG, SGCA, F6ZTW6_ORNAN, SNTG2, F7B2C2_ORNAN, SSPN, ENSOANP00000019879, OLFML2B, PLGRKT, SGCZ, SNTB1, F7CC45_ORNAN, LOC103164702
Dystrophin-associated glycoprotein complex, and EF hand: SGCB, SNTA1, F7ALL5_ORNAN, SNTB2, DRP2, SGCE, SGCD, F7C7E2_ORNAN, UTRN, DTNA, F7CSF2_ORNAN, SNTG1, SGCG, SGCA, SNTG2, SSPN, ENSOANP00000019879, SNTB1, F7CC45_ORNAN
Dystrophin-associated glycoprotein complex, and EF hand: SGCB, SNTA1, SNTB2, DRP2, SGCE, F7C7E2_ORNAN, UTRN, DTNA, F7CSF2_ORNAN, SNTG1, SGCA, SNTG2, SNTB1, F7CC45_ORNAN
Syntrophin, and Sarcoglycan alpha/epsilon: SNTA1, SNTB2, SGCE, F7C7E2_ORNAN, SNTG1, SGCA, SNTG2
EF hand, and Postsynaptic actin cytoskeleton organization: DRP2, DTNA, F7CSF2_ORNAN, SNTB1, F7CC45_ORNAN
Mixed, incl. Torsin, and Erv1 / Alr family: TOR3A, F6XLE7_ORNAN, TOR1B, TOR1A, F7FKH8_ORNAN, F7G206_ORNAN, F7AGI3_ORNAN, TNFRSF25, F6ZTW6_ORNAN, F7B2C2_ORNAN, OLFML2B, PLGRKT
Mixed, incl. Torsin, and Erv1 / Alr family: F6XLE7_ORNAN, F7FKH8_ORNAN, F7G206_ORNAN, F7AGI3_ORNAN, F6ZTW6_ORNAN, OLFML2B
This domain contains 8 conserved cysteine residues, but this family only contains 7 of them to overlaps with other domains. It is found in disease-related proteins including von Willebrand factor, Alpha tectorin, Zonadhesin and Mucin., and Mucin-2 protein WxxW repeating region: F6XUZ1_ORNAN, F7C263_ORNAN, F7EGL8_ORNAN, F6S425_ORNAN, MUC2, F7FM25_ORNAN, F6VHK5_ORNAN, F7ELJ7_ORNAN, MUC6, F6RWG5_ORNAN, F7EYH3_ORNAN, K7E8W4_ORNAN
Torsin, and L-lactate dehydrogenase: TOR3A, TOR1B, TOR1A, TNFRSF25, F7B2C2_ORNAN
Mucin-2 protein WxxW repeating region, and Serine protease inhibitor-like superfamily: F7C263_ORNAN, F7EGL8_ORNAN, F6S425_ORNAN, MUC2, F7ELJ7_ORNAN, K7E8W4_ORNAN
Mixed, incl. Steroid receptor RNA activator (SRA1), and Domain of unknown function (DUF4683): CCDC84, ENTR1, TMEM245, F7E7X8_ORNAN, F6TSS6_ORNAN, F7A4I5_ORNAN, MTSS1, F6QKZ3_ORNAN, F6XJZ0_ORNAN, F6R0P1_ORNAN, K7E961_ORNAN, MAP7D1, SRA1
Mixed, incl. Nephron tubule epithelial cell differentiation, and Positive regulation of protein localization to cilium: CCDC84, ENTR1, MTSS1, F6R0P1_ORNAN, MAP7D1
Mixed, incl. Steroid receptor RNA activator (SRA1): TMEM245, F6TSS6_ORNAN, F7A4I5_ORNAN, K7E961_ORNAN, SRA1
Peroxidase activity, and Antimicrobial peptides: F6ZD17_ORNAN, CLEC16A, WDR44, F6YEM5_ORNAN, F7F093_ORNAN, MPO, F7FMT0_ORNAN, F6WGK2_ORNAN, BPIFC, RTTN, PXDNL, THSD7B, LPO, F6S0Q0_ORNAN, PXDN, F6U8X3_ORNAN, F7A8G5_ORNAN, F7CWF3_ORNAN, CPA1, PCNX4, ARID3A, EBF1, F6Z9G7_ORNAN, CLEC16A-2, MORN2, CPXM1, F6WKY2_ORNAN, F6Y717_ORNAN, F6RLD2_ORNAN, K7E9F6_ORNAN, K7E9M0_ORNAN, K7E9T7_ORNAN, K7EBX2_ORNAN, K7EDK3_ORNAN, K7EFX4_ORNAN, K7EGB8_ORNAN
Mixed, incl. Animal haem peroxidase, and Antimicrobial peptides: F6ZD17_ORNAN, F6YEM5_ORNAN, MPO, F7FMT0_ORNAN, F6WGK2_ORNAN, BPIFC, PXDNL, THSD7B, LPO, F6S0Q0_ORNAN, PXDN, F7A8G5_ORNAN, F7CWF3_ORNAN, CPA1, PCNX4, F6Z9G7_ORNAN, F6WKY2_ORNAN, F6Y717_ORNAN, F6RLD2_ORNAN, K7E9F6_ORNAN, K7E9M0_ORNAN, K7EDK3_ORNAN, K7EFX4_ORNAN, K7EGB8_ORNAN
Mixed, incl. Animal haem peroxidase, and Peptidoglycan recognition protein: F6ZD17_ORNAN, F6YEM5_ORNAN, MPO, F6WGK2_ORNAN, BPIFC, PXDNL, THSD7B, LPO, F6S0Q0_ORNAN, F7A8G5_ORNAN, F7CWF3_ORNAN, CPA1, F6Z9G7_ORNAN, F6WKY2_ORNAN, F6Y717_ORNAN, F6RLD2_ORNAN, K7E9F6_ORNAN, K7EDK3_ORNAN, K7EFX4_ORNAN
Animal haem peroxidase, and laminin-1 binding: F6YEM5_ORNAN, MPO, PXDNL, LPO, F6S0Q0_ORNAN, CPA1, F6Z9G7_ORNAN, F6WKY2_ORNAN, F6RLD2_ORNAN, K7E9F6_ORNAN, K7EFX4_ORNAN
Haem peroxidase superfamily, and laminin-1 binding: F6YEM5_ORNAN, PXDNL, F6Z9G7_ORNAN, F6RLD2_ORNAN, K7E9F6_ORNAN
Cathelicidin-like, and Cystatin domain: F6ZD17_ORNAN, F6WGK2_ORNAN, F7A8G5_ORNAN, F7CWF3_ORNAN, F6Y717_ORNAN
laminin-1 binding, and Protein Pecanex: F7FMT0_ORNAN, PXDN, PCNX4, K7E9M0_ORNAN, K7EGB8_ORNAN
